EMBL GEMs Desulfurella amilsii TR1: Nucleotide Salvage Pathway
Organism: Desulfurella amilsii TR1
77 reactions and 30 genes.
The model file names no subsystems; reactions are grouped by the subsystem or pathway that their identifiers have in BiGG, VMH, KEGG or MetaCyc, so a group may be only a fragment of its pathway.

1. Adenylate kinase (ADK1), EC 2.7.4.3
   AMP + ATP <-> 2 ADP  (cytosol)
   Genes: WP_086034252.1

2. Adentylate kinase (GTP) (ADK3), EC 2.7.4.4
   AMP + GTP <-> ADP + GDP  (cytosol)
   Genes: WP_086034252.1

3. Ap4A synthetase (AP4AS), EC 2.7.7
   2 ATP + H+ -> P1,P4-Bis(5'-adenosyl) tetraphosphate + Diphosphate  (cytosol)
   Genes: WP_086033662.1

4. Ap4A hydrolase (AP4AH), EC 3.6.1.41
   P1,P4-Bis(5'-adenosyl) tetraphosphate + H2O -> 2 ADP + 2 H+  (cytosol)
   Genes: WP_086034465.1

5. ATP amine hydrolysis (spontaneous) (ATPHs), EC 3.5.4.18
   ATP + H+ + H2O -> ITP + Ammonium  (cytosol)
   Genes: none (spontaneous)

6. Adentylate kinase (ITP) (ADK4)
   AMP + ITP <-> ADP + IDP  (cytosol)
   Genes: WP_086034252.1

7. Nucleoside triphosphate pyrophosphorylase (itp) (NTPP9), EC 3.6.1.8
   H2O + ITP -> H+ + IMP + Diphosphate  (cytosol)
   Genes: WP_086033476.1 or WP_086033790.1

8. 5'-nucleotidase (IMP) (NTD11), EC 3.1.3.5
   H2O + IMP -> Inosine + Phosphate  (cytosol)
   Genes: WP_086032914.1

9. Purine-nucleoside phosphorylase (Inosine) (PUNP5), EC 2.4.2.15
   Inosine + Phosphate <-> Hypoxanthine + Alpha-D-Ribose 1-phosphate  (cytosol)
   Genes: WP_086034637.1

10. Hypoxanthine phosphoribosyltransferase (Hypoxanthine) (HXPRT), EC 2.4.2.8
   Hypoxanthine + 5-Phospho-alpha-D-ribose 1-diphosphate -> IMP + Diphosphate  (cytosol)
   Genes: WP_086033908.1

11. Purine-nucleoside phosphorylase (Deoxyinosine) (PUNP6), EC 2.4.2.4
   Deoxyinosine + Phosphate <-> 2-Deoxy-D-ribose 1-phosphate + Hypoxanthine  (cytosol)
   Genes: WP_086034637.1

12. Deoxyuridine phosphorylase (DURIPP), EC 2.4.2.4
   Deoxyuridine + Phosphate <-> 2-Deoxy-D-ribose 1-phosphate + Uracil  (cytosol)
   Genes: WP_086034637.1

13. Purine-nucleoside phosphorylase (Deoxyadenosine) (PUNP2), EC 2.4.2.1
   Deoxyadenosine + Phosphate <-> 2-Deoxy-D-ribose 1-phosphate + Adenine  (cytosol)
   Genes: WP_086034637.1

14. Purine-nucleoside phosphorylase (Deoxyguanosine) (PUNP4), EC 2.4.2.4
   Deoxyguanosine + Phosphate <-> 2-Deoxy-D-ribose 1-phosphate + Guanine  (cytosol)
   Genes: WP_086034637.1

15. Guanine deaminase (GUAD), EC 3.5.4.3
   Guanine + H+ + H2O -> Ammonium + Xanthine  (cytosol)
   Genes: WP_086033180.1

16. Purine-nucleoside phosphorylase (Xanthosine) (PUNP7), EC 2.4.2.1
   Phosphate + Xanthosine <-> Alpha-D-Ribose 1-phosphate + Xanthine  (cytosol)
   Genes: WP_086034637.1

17. Purine-nucleoside phosphorylase (Adenosine) (PUNP1), EC 2.4.2.1
   Adenosine + Phosphate <-> Adenine + Alpha-D-Ribose 1-phosphate  (cytosol)
   Genes: WP_086034637.1

18. Purine-nucleoside phosphorylase (Guanosine) (PUNP3), EC 2.4.2.15
   Guanosine + Phosphate <-> Guanine + Alpha-D-Ribose 1-phosphate  (cytosol)
   Genes: WP_086034637.1

19. Guanine phosphoribosyltransferase (GUAPRT), EC 2.4.2.8
   Guanine + 5-Phospho-alpha-D-ribose 1-diphosphate -> GMP + Diphosphate  (cytosol)
   Genes: WP_086033908.1

20. Guanylate kinase (GMP:ATP) (GK1), EC 2.7.4.8
   ATP + GMP <-> ADP + GDP  (cytosol)
   Genes: WP_086033330.1

21. 5'-nucleotidase (GMP) (NTD9), EC 3.1.3.5
   GMP + H2O -> Guanosine + Phosphate  (cytosol)
   Genes: WP_086032914.1

22. Pyrimidine-nucleoside phosphorylase (uracil) (PYNP2r), EC 2.4.2.3
   Phosphate + Uridine <-> Alpha-D-Ribose 1-phosphate + Uracil  (cytosol)

23. Cytidylate kinase (CMP) (CYTK1), EC 2.7.4.25
   ATP + CMP <-> ADP + CDP  (cytosol)
   Genes: WP_086033822.1

24. Nucleoside-diphosphate kinase (ATP:CDP) (NDPK3), EC 2.7.4.6
   ATP + CDP <-> ADP + CTP  (cytosol)
   Genes: WP_086033095.1

25. Nucleoside triphosphate pyrophosphorylase (ctp) (NTPP4), EC 3.6.1.8
   CTP + H2O -> CMP + H+ + Diphosphate  (cytosol)
   Genes: WP_086033790.1

26. Ribonucleoside triphosphate reductase  CTP (RNTR3), EC 1.17.4.2
   CTP + Reduced thioredoxin -> DCTP + H2O + Oxidized thioredoxin  (cytosol)
   Genes: WP_086033285.1

27. DCTP deaminase (DCTPD), EC 3.5.4.13
   DCTP + H+ + H2O -> DUTP + Ammonium  (cytosol)
   Genes: WP_086032858.1

28. DUTP diphosphatase (DUTPDP), EC 3.6.1.23
   DUTP + H2O -> DUMP + H+ + Diphosphate  (cytosol)
   Genes: WP_086033139.1 or WP_086033790.1

29. 5'-nucleotidase (dUMP) (NTD1), EC 3.1.3.89
   DUMP + H2O -> Deoxyuridine + Phosphate  (cytosol)
   Genes: WP_086032914.1

30. Deoxyuridine kinase (ATP:Deoxyuridine) (DURIK1), EC 2.7.1.21
   ATP + Deoxyuridine -> ADP + DUMP + H+  (cytosol)

31. Thymidylate synthase (TMDS), EC 2.1.1.45
   DUMP + 5,10-Methylenetetrahydrofolate -> 7,8-Dihydrofolate + DTMP  (cytosol)
   Genes: WP_086032969.1

32. DTMP kinase (DTMPK), EC 2.7.4.9
   ATP + DTMP <-> ADP + DTDP  (cytosol)
   Genes: WP_086033497.1

33. Nucleoside-diphosphate kinase (ATP:dTDP) (NDPK4), EC 2.7.4.6
   ATP + DTDP <-> ADP + DTTP  (cytosol)
   Genes: WP_086033095.1

34. Nucleoside triphosphate pyrophosphorylase (dttp) (NTPP7), EC 3.6.1.19
   DTTP + H2O -> DTMP + H+ + Diphosphate  (cytosol)
   Genes: WP_086033790.1

35. 5'-nucleotidase (dTMP) (NTD5), EC 3.1.3.89
   DTMP + H2O -> Phosphate + Thymidine  (cytosol)
   Genes: WP_086032914.1

36. Thymidine kinase (ATP:thymidine) (TMDK1), EC 2.7.1.21
   ATP + Thymidine -> ADP + DTMP + H+  (cytosol)

37. Uridylate kinase (dUMP) (URIDK2r), EC 2.7.4.9
   ATP + DUMP <-> ADP + DUDP  (cytosol)
   Genes: WP_086032975.1 or WP_086033822.1

38. Nucleoside-diphosphate kinase (ATP:dUDP) (NDPK6), EC 2.7.4.6
   ATP + DUDP <-> ADP + DUTP  (cytosol)
   Genes: WP_086033095.1

39. Nucleoside-diphosphate kinase (ATP:dCDP) (NDPK7), EC 2.7.4.6
   ATP + DCDP <-> ADP + DCTP  (cytosol)
   Genes: WP_086033095.1

40. Nucleoside triphosphate pyrophosphorylase (dctp) (NTPP3), EC 3.6.1.65
   DCTP + H2O -> DCMP + H+ + Diphosphate  (cytosol)
   Genes: WP_086033790.1

41. Cytidylate kinase (dCMP) (CYTK2), EC 2.7.4.25
   ATP + DCMP <-> ADP + DCDP  (cytosol)
   Genes: WP_086033822.1

42. 5'-nucleotidase (dCMP) (NTD3), EC 3.1.3.89
   DCMP + H2O -> Deoxycytidine + Phosphate  (cytosol)
   Genes: WP_086032914.1

43. Ribonucleoside-diphosphate reductase (CDP) (RNDR3), EC 1.17.4.1
   CDP + Reduced thioredoxin -> DCDP + H2O + Oxidized thioredoxin  (cytosol)
   Genes: WP_086034666.1

44. Diguanylate cyclase (DGUNC)
   2 GTP -> 2 Diphosphate + Cyclic diguanosine monophosphate  (cytosol)
   Genes: WP_086032883.1 or WP_086032896.1 or WP_086033411.1 or WP_086033905.1 or WP_086034059.1 or WP_086034103.1 or WP_086034431.1 or WP_086034794.1

45. GTP amine hydrolysis (spontaneous) (GTPHs)
   GTP + H+ + H2O -> Ammonium + XTP  (cytosol)
   Genes: none (spontaneous)

46. Nucleoside triphosphate pyrophosphorylase (xtp) (NTPP11), EC 3.6.1.66
   H2O + XTP -> H+ + Diphosphate + Xanthosine 5'-phosphate  (cytosol)
   Genes: WP_086033476.1

47. 5'-nucleotidase (XMP) (NTD10), EC 3.1.3.5
   H2O + Xanthosine 5'-phosphate -> Phosphate + Xanthosine  (cytosol)
   Genes: WP_086032914.1

48. Linear diguanylate phosphodiesterase (LDGUNPD)
   H2O + 5-Phosphoguanylyl(3->5)guanosine -> 2 GMP + H+  (cytosol)

49. Nucleoside-diphosphate kinase (ATP:GDP) (NDPK1), EC 2.7.4.6
   ATP + GDP <-> ADP + GTP  (cytosol)
   Genes: WP_086033095.1

50. Nucleoside-diphosphate kinase (ATP:UDP) (NDPK2), EC 2.7.4.6
   ATP + UDP <-> ADP + UTP  (cytosol)
   Genes: WP_086033095.1

51. Nucleoside triphosphate pyrophosphorylase (utp) (NTPP8), EC 3.6.1.8
   H2O + UTP -> H+ + Diphosphate + UMP  (cytosol)
   Genes: WP_086033790.1

52. 5'-nucleotidase (UMP) (NTD2), EC 3.1.3.5
   H2O + UMP -> Phosphate + Uridine  (cytosol)
   Genes: WP_086032914.1

53. UMP kinase (UMPK), EC 2.7.4.4
   ATP + UMP <-> ADP + UDP  (cytosol)
   Genes: WP_086032975.1 or WP_086033822.1

54. Ribonucleoside triphosphate reductase  UTP (RNTR4), EC 1.17.4.2
   Reduced thioredoxin + UTP -> DUTP + H2O + Oxidized thioredoxin  (cytosol)
   Genes: WP_086033285.1

55. Nicotinate-nucleotide adenylyltransferase (NNATr), EC 2.7.7.18
   ATP + H+ + Nicotinate D-ribonucleotide <-> Deamino-NAD+ + Diphosphate  (cytosol)
   Genes: WP_086034141.1

56. 5'-nucleotidase (CMP) (NTD4), EC 3.1.3.91
   CMP + H2O -> Cytidine + Phosphate  (cytosol)
   Genes: WP_086032914.1

57. 5'-nucleotidase (AMP) (NTD7), EC 3.1.3.5
   AMP + H2O -> Adenosine + Phosphate  (cytosol)
   Genes: WP_086032914.1

58. Adenosine kinase (ADNK1), EC 2.7.1.74
   Adenosine + ATP -> ADP + AMP + H+  (cytosol)
   Genes: WP_086034252.1

59. Nucleoside triphosphate pyrophosphorylase (gtp) (NTPP2), EC 3.6.1.8
   GTP + H2O -> GMP + H+ + Diphosphate  (cytosol)
   Genes: WP_086033790.1

60. Nucleoside triphosphate pyrophosphorylase (atp) (NTPP6), EC 3.6.1.8
   ATP + H2O -> AMP + H+ + Diphosphate  (cytosol)
   Genes: WP_086033790.1

61. Ribonucleoside-diphosphate reductase (ADP) (RNDR1), EC 1.17.4.1
   ADP + Reduced thioredoxin -> DADP + H2O + Oxidized thioredoxin  (cytosol)
   Genes: WP_086034666.1

62. Deoxyadenylate kinase (DADK), EC 2.7.4.3
   ATP + DAMP <-> ADP + DADP  (cytosol)
   Genes: WP_086032944.1 or WP_086034252.1

63. Nucleoside-diphosphate kinase (ATP:dADP) (NDPK8), EC 2.7.4.6
   ATP + DADP <-> ADP + DATP  (cytosol)
   Genes: WP_086033095.1

64. DATP amine hydrolysis (spontaneous) (DATPHs)
   DATP + H+ + H2O -> DITP + Ammonium  (cytosol)
   Genes: none (spontaneous)

65. Nucleoside triphosphate pyrophosphorylase (ditp) (NTPP10), EC 3.6.1.66
   DITP + H2O -> DIMP + H+ + Diphosphate  (cytosol)
   Genes: WP_086033476.1 or WP_086033790.1

66. 5'-nucleotidase (dIMP) (NTD12)
   DIMP + H2O -> Deoxyinosine + Phosphate  (cytosol)
   Genes: WP_086032914.1

67. Nucleoside triphosphate pyrophosphorylase (datp) (NTPP5), EC 3.6.1.19
   DATP + H2O -> DAMP + H+ + Diphosphate  (cytosol)
   Genes: WP_086033790.1

68. 5'-nucleotidase (dAMP) (NTD6), EC 3.1.3.89
   DAMP + H2O -> Deoxyadenosine + Phosphate  (cytosol)
   Genes: WP_086032914.1

69. Ribonucleoside-diphosphate reductase (GDP) (RNDR2), EC 1.17.4.1
   GDP + Reduced thioredoxin -> DGDP + H2O + Oxidized thioredoxin  (cytosol)
   Genes: WP_086034666.1

70. Deoxyguanylate kinase (dGMP:ATP) (DGK1), EC 2.7.4.8
   ATP + DGMP <-> ADP + DGDP  (cytosol)
   Genes: WP_086033330.1

71. Nucleoside-diphosphate kinase (ATP:dGDP) (NDPK5), EC 2.7.4.6
   ATP + DGDP <-> ADP + DGTP  (cytosol)
   Genes: WP_086033095.1

72. Nucleoside triphosphate pyrophosphorylase (dgtp) (NTPP1), EC 3.6.1.19
   DGTP + H2O -> DGMP + H+ + Diphosphate  (cytosol)
   Genes: WP_086033790.1

73. 5'-nucleotidase (dGMP) (NTD8), EC 3.1.3.89
   DGMP + H2O -> Deoxyguanosine + Phosphate  (cytosol)
   Genes: WP_086032914.1

74. Nucleoside triphosphate tripolyhydrolase (NTPTP1), EC 3.1.5.1
   DGTP + H2O -> Deoxyguanosine + Inorganic triphosphate  (cytosol)
   Genes: WP_086033050.1

75. Ribonucleoside-diphosphate reductase (UDP) (RNDR4), EC 1.17.4.1
   Reduced thioredoxin + UDP -> DUDP + H2O + Oxidized thioredoxin  (cytosol)
   Genes: WP_086034666.1

76. Ribonucleoside triphosphate reductase  ATP (RNTR1), EC 1.17.4.2
   ATP + Reduced thioredoxin -> DATP + H2O + Oxidized thioredoxin  (cytosol)
   Genes: WP_086033285.1

77. Ribonucleoside triphosphate reductase  GTP (RNTR2), EC 1.17.4.2
   GTP + Reduced thioredoxin -> DGTP + H2O + Oxidized thioredoxin  (cytosol)
   Genes: WP_086033285.1